# Chemokine signaling pathway - Globicephala melas (long-finned pilot whale)
KEGG pathway gmf04062
Organism: Globicephala melas (long-finned pilot whale) (Eukaryotes > Animals > Mammals > Artiodactyla)
The steps and any description are KEGG's general ones. This genome's genes are matched to them by orthology.
Class: Organismal Systems > Immune system

## Interactions and regulation (reference wiring, genes placed by orthology)
* Key: -> activation, -| inhibition, => induced expression, =| repressed expression, --- binding, -+- dissociation, ..> indirect effect, -/- lost interaction, ... state change.
* PPBP group (PPBP, CXCL8, CXCL9, CXCL10, CXCL11, CXCL12, CXCL13, CXCL16, CXCL14, CX3CL1, CCL1, CCL2, CCL5, CCL19, CCL20, CCL21, CCL22, CCL24, CCL25, CCL26, CCL27, CCL28, 115864316 [CXCL5_6], 115864318 [PF4], 115850357 [CCL1], 115866396 [CCL3], 115866398 [CCL3], 115866397 [CCL4], 115856194 [CCL11], 115866402 [CCL14], 115866399 [CCL15_23], 115840205 [CCL27]) -> CXCR1 group (CXCR1, CXCR4, CXCR6, XCR1, CX3CR1, CCR8, CCR6, CCR9, CCR4, CCR7, CCR2, CCR5, CCR3, CCR10, 115849895 [CXCR2]) (binding/association)
* CXCR1 group -> JAK3/115863861 [JAK2]; GNAI1/GNAI2/GNAI3
* CXCR1 group is linked to GNAQ (relation type not given)
* JAK3/115863861 [JAK2] -> STAT1 group (STAT1, STAT2, STAT3, 115843775 [STAT5B]) (phosphorylation)
* GNAI1/GNAI2/GNAI3 -| ADCY1 group (ADCY1, ADCY2, ADCY3, ADCY4, ADCY5, ADCY6, ADCY7, ADCY8, ADCY9)
* GNAI1/GNAI2/GNAI3 -> LYN group (LYN, HCK, FGR, SRC)
* GNAI1/GNAI2/GNAI3 -+- GNB1 group (GNB1, GNB2, GNB4, GNB5, GNG3, GNG4, GNG5, GNG7, GNG8, GNG10, GNG12, GNG14, GNG13, GNGT2, 115853693 [GNG11], 115853512 [GNGT1])
* ADCY1 group -> PRKACB/PRKACA via 3',5'-Cyclic AMP
* GNB1 group -> PREX1; PIK3CA group (PIK3CA, PIK3CB, PIK3CD, PIK3R1, PIK3R3, PIK3R2); PLCB3 group (PLCB3, PLCB2, PLCB4, PLCB1, PLCG1, PLCG2)
* PIK3CA group -> HRAS/KRAS/NRAS; PRKCZ (indirect effect)
* PIK3CA group -> AKT3/AKT2/AKT1; PREX1 via Phosphatidylinositol-3,4,5-trisphosphate
* PIK3CA group -> ITK
* PIK3CA group -> PTK2 (phosphorylation)
* PRKCZ -> MAPK1/MAPK3
* HRAS/KRAS/NRAS -> RAF1/BRAF
* RAF1/BRAF -> MAP2K1 (phosphorylation)
* MAP2K1 -> MAPK1/MAPK3 (phosphorylation)
* PREX1 -> RAC1/RAC2
* RAC1/RAC2 -> PAK1 (indirect effect)
* AKT3/AKT2/AKT1 ..> CHUK/IKBKB/IKBKG (phosphorylation)
* AKT3/AKT2/AKT1 -| GSK3A/GSK3B; FOXO3 (phosphorylation)
* CHUK/IKBKB/IKBKG phosphorylates NFKBIA/NFKBIB
* NFKBIA/NFKBIB -+- NFKB1/RELA
* ITK -> VAV2/VAV3/VAV1
* VAV2/VAV3/VAV1 -> RAC1/RAC2; RHOA
* VAV2/VAV3/VAV1 -> CDC42 (indirect effect)
* CDC42 -> PAK1; WAS; the complex of PARD3 + PRKCZ + TIAM1
* RHOA -> ROCK1/ROCK2
* PTK2 -> PXN (phosphorylation)
* PTK2 --- BCAR1
* BCAR1 --- CRKL/CRK
* PLCB3 group -> D-myo-Inositol 1,4,5-trisphosphate
* PLCB3 group -> PRKCB/PRKCD via Diacylglycerol
* PRKCB/PRKCD -> NCF1; PTK2B (indirect effect)
* PTK2B -> the complex of PTK2 + CRKL/CRK + BCAR1 + PXN
* LYN group -> SHC1 group (SHC1, SHC2, SHC3, SHC4); ITK
* LYN group -> PIK3CA group; the complex of DOCK2 + ELMO1; PTK2B; PTK2 (phosphorylation)
* LYN group is linked to PIK3CG/PIK3R5/PIK3R6 (relation type not given)
* SHC1 group --- GRB2
* GRB2 --- SOS2/SOS1/115853210 [SOS]
* SOS2/SOS1/115853210 [SOS] -> HRAS/KRAS/NRAS (indirect effect)
* PIK3CG/PIK3R5/PIK3R6 is linked to Phosphatidylinositol-3,4,5-trisphosphate (relation type not given)
* PIK3CG/PIK3R5/PIK3R6 is linked to ITK, PTK2, HRAS/KRAS/NRAS and PRKCZ (relation type not given)
* the complex of DOCK2 + ELMO1 -> RAC1/RAC2
* PTK2B --- PXN; CRKL/CRK
* GNAQ is linked to PLCB3 group (relation type not given)
* GRK1 group (GRK1, GRK7, GRK2, GRK3, GRK5, GRK6) phosphorylates CXCR1 group
* TIAM1 -> RAC1/RAC2
* ARRB1/ARRB2 --- CXCR1 group
* Diacylglycerol -> RASGRP2 (indirect effect)
* RASGRP2 -> RAP1A/RAP1B
* RAP1A/RAP1B -> CDC42 (indirect effect)
* Calcium cation -> RASGRP2 (indirect effect)
* Calcium cation -> PRKCB/PRKCD

## Genes
* GRK1 (115853320): rhodopsin kinase [K00909; EC 2.7.11.14]
* GRK7 (115862129): rhodopsin kinase [K00909; EC 2.7.11.14]
* GRK2 (115840465): beta-adrenergic-receptor kinase [K00910; EC 2.7.11.15]
* GRK3 (115855422): beta-adrenergic-receptor kinase [K00910; EC 2.7.11.15]
* PIK3CA (115856680): (RefSeq) phosphatidylinositol 4,5-bisphosphate 3-kinase catalytic subunit alpha isoform [K00922; EC 2.7.1.153]
* PIK3CB (115862047): (RefSeq) phosphatidylinositol 4,5-bisphosphate 3-kinase catalytic subunit beta isoform isoform X1 [K00922; EC 2.7.1.153]
* PIK3CD (115864996): (RefSeq) phosphatidylinositol 4,5-bisphosphate 3-kinase catalytic subunit delta isoform isoform X1 [K00922; EC 2.7.1.153]
* PLCG1 (115845534): (RefSeq) 1-phosphatidylinositol 4,5-bisphosphate phosphodiesterase gamma-1 isoform X1 [K01116; EC 3.1.4.11]
* BAD (115840597): Bcl-2-antagonist of cell death [K02158]
* NFKB1 (115846416): nuclear factor NF-kappa-B p105 subunit [K02580]
* NFKBIB (115862461): NF-kappa-B inhibitor beta [K02581]
* PIK3R1 (115846155): (RefSeq) phosphatidylinositol 3-kinase regulatory subunit alpha isoform X1 [K02649]
* PIK3R3 (115860360): (RefSeq) phosphatidylinositol 3-kinase regulatory subunit gamma isoform X1 [K02649]
* PIK3R2 (115865378): (RefSeq) phosphatidylinositol 3-kinase regulatory subunit beta isoform X1 [K02649]
* HRAS (115849552): (RefSeq) GTPase HRas isoform X1 [K02833]
* GSK3B (115853832): glycogen synthase kinase 3 beta [K03083; EC 2.7.11.26]
* SOS2 (115852266): son of sevenless [K03099]
* 115853210: son of sevenless [K03099]
* SOS1 (115854101): son of sevenless [K03099]
* CXCR1 (115849759): C-X-C chemokine receptor type 1 [K04175]
* CCR2 (115846521): C-C chemokine receptor type 2 [K04177]
* CCR3 (115846538): C-C chemokine receptor type 3 [K04178]
* CCR4 (115838864): C-C chemokine receptor type 4 [K04179]
* CCR5 (115846522): C-C chemokine receptor type 5 [K04180]
* CCR6 (115851243): C-C chemokine receptor type 6 [K04181]
* CCR7 (115843673): C-C chemokine receptor type 7 [K04182]
* CCR8 (115846913): C-C chemokine receptor type 8 [K04183]
* CCR9 (115846549): C-C chemokine receptor type 9 [K04184]
* CCR10 (115843729): C-C chemokine receptor type 10 [K04185]
* CXCR4 (115867071): C-X-C chemokine receptor type 4 [K04189]
* CXCR6 (115846554): C-X-C chemokine receptor type 6 [K04191]
* CX3CR1 (115846900): CX3C chemokine receptor 1 [K04192]
* XCR1 (115846548): XC chemokine receptor 1 [K04193]
* PARD3 (115842266): partitioning defective protein 3 [K04237]
* PRKACB (115858306): protein kinase A [K04345; EC 2.7.11.11]
* PRKACA (115865255): protein kinase A [K04345; EC 2.7.11.11]
* GNG12 (115858246): guanine nucleotide-binding protein G(I)/G(S)/G(O) subunit gamma-12 [K04347]
* GNG14 (115865304): guanine nucleotide-binding protein G(I)/G(S)/G(O) subunit gamma-12 [K04347]
* RAP1A (115859737): Ras-related protein Rap-1A [K04353]
* GRB2 (115842619): (RefSeq) growth factor receptor-bound protein 2 isoform X1 [K04364]
* BRAF (115851757): B-Raf proto-oncogene serine/threonine-protein kinase [K04365; EC 2.7.11.1]
* RAF1 (115844121): RAF proto-oncogene serine/threonine-protein kinase [K04366; EC 2.7.11.1]
* MAP2K1 (115862891): mitogen-activated protein kinase kinase 1 [K04368; EC 2.7.12.2]
* MAPK1 (115841907): mitogen-activated protein kinase 1/3 [K04371; EC 2.7.11.24]
* MAPK3 (115861165): mitogen-activated protein kinase 1/3 [K04371; EC 2.7.11.24]
* RAC1 (115846836): (RefSeq) ras-related C3 botulinum toxin substrate 1 [K04392]
* CDC42 (115863100): (RefSeq) cell division control protein 42 homolog isoform X1 [K04393]
* PAK1 (115841743): (RefSeq) serine/threonine-protein kinase PAK 1 [K04409; EC 2.7.11.1]
* CRKL (115841921): C-crk adapter molecule crk [K04438]
* CRK (115855996): C-crk adapter molecule crk [K04438]
* ARRB1 (115841779): (RefSeq) beta-arrestin-1 isoform X2 [K04439]
* ARRB2 (115856137): (RefSeq) beta-arrestin-2 isoform X1 [K04439]
* 115863861: Janus kinase 2 [K04447; EC 2.7.10.2]
* AKT3 (115859512): RAC serine/threonine-protein kinase [K04456; EC 2.7.11.1]
* AKT2 (115862431): RAC serine/threonine-protein kinase [K04456; EC 2.7.11.1]
* AKT1 (115867161): RAC serine/threonine-protein kinase [K04456; EC 2.7.11.1]
* CHUK (115857890): inhibitor of nuclear factor kappa-B kinase subunit alpha [K04467; EC 2.7.11.10]
* RHOA (115858857): (RefSeq) transforming protein RhoA [K04513]
* ROCK1 (115845059): Rho-associated protein kinase 1 [K04514; EC 2.7.11.39]
* GNB1 (115865985): guanine nucleotide-binding protein G(I)/G(S)/G(T) subunit beta-1 [K04536]
* GNB2 (115846800): guanine nucleotide-binding protein G(I)/G(S)/G(T) subunit beta-2 [K04537]
* GNB4 (115856659): guanine nucleotide-binding protein subunit beta-4 [K04538]
* GNB5 (115864751): guanine nucleotide-binding protein subunit beta-5 [K04539]
* GNG3 (115840632): guanine nucleotide-binding protein G(I)/G(S)/G(O) subunit gamma-3 [K04540]
* GNG4 (115843514): guanine nucleotide-binding protein G(I)/G(S)/G(O) subunit gamma-4 [K04541]
* GNG5 (115858310): guanine nucleotide-binding protein G(I)/G(S)/G(O) subunit gamma-5 [K04542]
* GNG7 (115846726): guanine nucleotide-binding protein G(I)/G(S)/G(O) subunit gamma-7 [K04543]
* GNG8 (115862262): guanine nucleotide-binding protein G(I)/G(S)/G(O) subunit gamma-8 [K04544]
* GNG10 (115854589): guanine nucleotide-binding protein G(I)/G(S)/G(O) subunit gamma-10 [K04545]
* 115853693: guanine nucleotide-binding protein G(I)/G(S)/G(O) subunit gamma-11 [K04546]
* GNG13 (115861461): guanine nucleotide-binding protein G(I)/G(S)/G(O) subunit gamma-13 [K04547]
* 115853512: guanine nucleotide-binding protein G(T) subunit gamma-T1 [K04548]
* GNGT2 (115843661): guanine nucleotide-binding protein G(I)/G(S)/G(O) subunit gamma-T2 [K04549]
* GNAI1 (115840856): guanine nucleotide-binding protein G(i) subunit alpha [K04630]
* GNAI2 (115858889): guanine nucleotide-binding protein G(i) subunit alpha [K04630]
* GNAI3 (115859697): guanine nucleotide-binding protein G(i) subunit alpha [K04630]
* GNAQ (115863786): guanine nucleotide-binding protein G(q) subunit alpha [K04634]
* STAT3 (115843678): signal transducer and activator of transcription 3 [K04692]
* NFKBIA (115852219): (RefSeq) NF-kappa-B inhibitor alpha [K04734]
* RELA (115840531): transcription factor p65 [K04735]
* 115849895: C-X-C chemokine receptor type 2 [K05050]
* 115864318: platelet factor 4-like isoform X1 [K05407]
* 115866396: C-C motif chemokine 3-like [K05408]
* 115866398: C-C motif chemokine 3-like [K05408]
* CXCL9 (115864343): C-X-C motif chemokine 9 [K05416]
* 115864316: C-X-C motif chemokine 5/6 [K05506]
* CX3CL1 (115847869): C-X3-C motif chemokine 1 [K05508]
* 115866399: C-C motif chemokine 15/23 [K05511]
* CCL19 (115840202): C-C motif chemokine 19 [K05512]
* CCL28 (115866483): C-C motif chemokine 28 [K05513]
* 115850357: C-C motif chemokine 1 [K05514]
* CCL1 (115850369): C-C motif chemokine 1 [K05514]
* SRC (115839255): (RefSeq) proto-oncogene tyrosine-protein kinase Src isoform X3 [K05704; EC 2.7.10.2]
* PTK2 (115863277): focal adhesion kinase 1 [K05725; EC 2.7.10.2]
* BCAR1 (115856806): breast cancer anti-estrogen resistance 1 [K05726]
* VAV2 (115842934): guanine nucleotide exchange factor VAV [K05730]
* VAV3 (115859659): guanine nucleotide exchange factor VAV [K05730]
* VAV1 (115865111): guanine nucleotide exchange factor VAV [K05730]
* TIAM1 (115865762): T-lymphoma invasion and metastasis-inducing protein 1 [K05731]
* WAS (115847154): (RefSeq) actin nucleation-promoting factor WAS [K05747]
* PXN (115855358): paxillin [K05760]
* LYN (115855009): (RefSeq) tyrosine-protein kinase Lyn isoform X1 [K05854; EC 2.7.10.2]
* PLCB3 (115840589): (RefSeq) 1-phosphatidylinositol 4,5-bisphosphate phosphodiesterase beta-3 [K05858; EC 3.1.4.11]
* PLCB2 (115845249): (RefSeq) 1-phosphatidylinositol 4,5-bisphosphate phosphodiesterase beta-2 isoform X1 [K05858; EC 3.1.4.11]
* PLCB4 (115861605): (RefSeq) 1-phosphatidylinositol 4,5-bisphosphate phosphodiesterase beta-4 isoform X1 [K05858; EC 3.1.4.11]
* PLCB1 (115861608): (RefSeq) 1-phosphatidylinositol 4,5-bisphosphate phosphodiesterase beta-1 isoform X1 [K05858; EC 3.1.4.11]
* PLCG2 (115856762): (RefSeq) 1-phosphatidylinositol 4,5-bisphosphate phosphodiesterase gamma-2 [K05859; EC 3.1.4.11]
* PTK2B (115864923): focal adhesion kinase 2 [K05871; EC 2.7.10.2]
* PRKCD (115858977): novel protein kinase C delta type [K06068; EC 2.7.11.13]
* SHC1 (115844713): SHC-transforming protein 1 [K06279]
* IKBKB (115840814): inhibitor of nuclear factor kappa-B kinase subunit beta [K07209; EC 2.7.11.10]
* IKBKG (115850280): inhibitor of nuclear factor kappa-B kinase subunit gamma [K07210]
* ITK (115840822): IL2-inducible T-cell kinase [K07363; EC 2.7.10.2]
* KRAS (115839163): (RefSeq) GTPase KRas isoform X2 [K07827]
* NRAS (115859783): (RefSeq) GTPase NRas [K07828]
* RAP1B (115858481): Ras-related protein Rap-1B [K07836]
* RAC2 (115852838): Ras-related C3 botulinum toxin substrate 2 [K07860]
* NCF1 (115861289): (RefSeq) neutrophil cytosol factor 1 [K08011]
* ADCY1 (115860958): adenylate cyclase 1 [K08041; EC 4.6.1.1]
* ADCY2 (115853197): adenylate cyclase 2 [K08042; EC 4.6.1.1]
* ADCY3 (115854254): adenylate cyclase 3 [K08043; EC 4.6.1.1]
* ADCY4 (115852165): adenylate cyclase 4 [K08044; EC 4.6.1.1]
* ADCY5 (115854405): adenylate cyclase 5 [K08045; EC 4.6.1.1]
* ADCY6 (115841380): adenylate cyclase 6 [K08046; EC 4.6.1.1]
* ADCY7 (115840303): adenylate cyclase 7 [K08047; EC 4.6.1.1]
* ADCY8 (115863242): adenylate cyclase 8 [K08048; EC 4.6.1.1]
* ADCY9 (115848149): adenylate cyclase 9 [K08049; EC 4.6.1.1]
* GRK5 (115843433): G protein-coupled receptor kinase [K08291; EC 2.7.11.16]
* GRK6 (115847199): G protein-coupled receptor kinase [K08291; EC 2.7.11.16]
* GSK3A (115862381): glycogen synthase kinase 3 alpha [K08822; EC 2.7.11.26]
* FGR (115861763): (RefSeq) tyrosine-protein kinase Fgr isoform X2 [K08891; EC 2.7.10.2]
* HCK (115839352): (RefSeq) tyrosine-protein kinase HCK isoform X2 [K08893; EC 2.7.10.2]
* FOXO3 (115866953): forkhead box protein O3 [K09408]
* PPBP (115864317): platelet basic protein [K10029]
* CXCL8 (115864315): (RefSeq) interleukin-8 [K10030]
* CXCL12 (115845820): (RefSeq) stromal cell-derived factor 1 isoform X1 [K10031]
* CXCL13 (115864407): C-X-C motif chemokine 13 [K10032]
* CXCL14 (115860103): C-X-C motif chemokine 14 [K10033]
* CXCL16 (115856145): C-X-C motif chemokine 16 [K10035]
* JAK3 (115865389): Janus kinase 3 [K11218; EC 2.7.10.2]
* STAT1 (115847682): signal transducer and activator of transcription 1 [K11220]
* STAT2 (115858596): signal transducer and activator of transcription 2 [K11221]
* 115843775: signal transducer and activator of transcription 5B [K11224]
* RASGRP2 (115840580): RAS guanyl-releasing protein 2 [K12361]
* PREX1 (115843195): phosphatidylinositol-3,4,5-trisphosphate-dependent Rac exchanger 1 protein [K12365]
* ELMO1 (115853836): engulfment and cell motility protein 1 [K12366]
* DOCK2 (115838779): (RefSeq) dedicator of cytokinesis protein 2 [K12367]
* CCL5 (115866400): (RefSeq) C-C motif chemokine 5 [K12499]
* CXCL10 (115864344): (RefSeq) C-X-C motif chemokine 10 [K12671]
* CXCL11 (115864421): C-X-C motif chemokine 11 [K12672]
* 115866397: C-C motif chemokine 4 [K12964]
* CCL25 (115865498): C-C motif chemokine 25 [K13072]
* CCL2 (115856113): (RefSeq) C-C motif chemokine 2 [K14624]
* CCL20 (115866986): C-C motif chemokine 20 [K14625]
* CCL21 (115840204): C-C motif chemokine 21 [K16062]
* 115856194: C-C motif chemokine 11 [K16597]
* CCL27 (115840201): C-C motif chemokine 27 [K16598]
* 115840205: C-C motif chemokine 27 [K16598]
* ROCK2 (115846108): Rho-associated protein kinase 2 [K17388; EC 2.7.11.39]
* SHC2 (115846651): SHC-transforming protein 2 [K17447]
* SHC3 (115840072): SHC-transforming protein 3 [K17448]
* SHC4 (115845068): SHC-transforming protein 4 [K17449]
* PRKCZ (115865930): atypical protein kinase C zeta type [K18952; EC 2.7.11.13]
* PRKCB (115861107): classical protein kinase C beta type [K19662; EC 2.7.11.13]
* 115866402: C-C motif chemokine 14 [K21092]
* CCL22 (115847809): C-C motif chemokine 22 [K21095]
* CCL26 (115861317): C-C motif chemokine 26 [K21096]
* CCL24 (115861382): C-C motif chemokine 24 [K21097]
* PIK3CG (115840901): (RefSeq) phosphatidylinositol 4,5-bisphosphate 3-kinase catalytic subunit gamma isoform isoform X1 [K21289; EC 2.7.1.153]
* PIK3R5 (115855832): (RefSeq) phosphoinositide 3-kinase regulatory subunit 5 isoform X1 [K21290]
* PIK3R6 (115855833): (RefSeq) phosphoinositide 3-kinase regulatory subunit 6 isoform X1 [K21290]
